MapMan bin: Cell cycle organisation > mitosis and meiosis > metaphase to anaphase transition
Species: Oryza sativa ssp. indica
Database: MapMan bin assignment (PLAZA 5.0)
Identifier: 13.3.3
Parent bin: Cell cycle organisation > mitosis and meiosis
Child terms with annotated genes: Cell cycle organisation > mitosis and meiosis > metaphase to anaphase transition > Anaphase-Promoting Complex/Cyclosome (APC/C)-dependent ubiquitination (18)

Cell cycle organisation > mitosis and meiosis > metaphase to anaphase transition > Anaphase-Promoting Complex/Cyclosome (APC/C)-dependent ubiquitination (18):
OsR498G0100639500.01, OsR498G0102778900.01, OsR498G0204215900.01, OsR498G0204447900.01, OsR498G0204599700.01, OsR498G0204901100.01, OsR498G0305148100.01, OsR498G0305533900.01, OsR498G0408749700.01, OsR498G0408787100.01, OsR498G0409218900.01, OsR498G0509740300.01, OsR498G0510617300.01, OsR498G0511401700.01, OsR498G0612969400.01, OsR498G0714093900.01, OsR498G0916788900.01, OsR498G1222145300.01
